# Photosynthesis > photophosphorylation > photosystem II > PS-II complex > reaction center complex > component PsbI

Organism: Oropetium thomaeum
Source: MapMan bin assignment (PLAZA 5.0)

Genes assigned to this bin (5):
Ot_Chr7_gn38096 Ot_Un136_gn40099 Ot_Un136_gn40106 Ot_Un171_gn40668 Ot_Un3_gn40876

Identifier: 1.1.1.2.1.6
Parent bin: Photosynthesis > photophosphorylation > photosystem II > PS-II complex > reaction center complex
